Organism: Ruminococcus albus 7 DSM 20455, genome GCF_000179635.2 (Clostridia); 10 of 11 orthologous groups of one pathway present.

- IlvA, Threonine deaminase (COG1171; EC 4.3.1.19): RUMAL_RS15385 (WP_013499607.1, 400 aa)
- IlvB, Acetolactate synthase large subunit (COG0028; EC 2.2.1.6): RUMAL_RS02525 (WP_013497239.1, 545 aa), RUMAL_RS03065 (WP_013497345.1, 565 aa), RUMAL_RS06795 (WP_013498026.1, 373 aa)
- IlvH, Acetolactate synthase small subunit (COG0440; EC 2.2.1.6): RUMAL_RS02535 (WP_013497241.1, 165 aa)
- IlvC, Ketol-acid reductoisomerase (COG0059; EC 1.1.1.86): RUMAL_RS02540 (WP_013497242.1, 341 aa)
- IlvD, Dihydroxyacid dehydratase (COG0129; EC 4.2.1.9): RUMAL_RS14580 (WP_013499446.1, 554 aa)
- LeuA, Isopropylmalate synthase (COG0119; EC 2.3.3.13): RUMAL_RS01885 (WP_013497123.1, 324 aa), RUMAL_RS10615 (WP_013498742.1, 554 aa)
- LeuC, 3-isopropylmalate dehydratase large subunit (COG0065; EC 4.2.1.33): RUMAL_RS18860 (WP_013483691.1, 420 aa)
- LeuD, 3-isopropylmalate dehydratase small subunit (COG0066; EC 4.2.1.33): RUMAL_RS18850 (WP_013483689.1, 159 aa)
- IlvE, Branched-chain amino acid aminotransferase (COG0115; EC 2.6.1.42): RUMAL_RS11870 (WP_013498959.1, 355 aa)
- AspB, Alanine aminotransferase (COG0436; EC 2.6.1.2): RUMAL_RS05155 (WP_013497721.1, 405 aa), RUMAL_RS07580 (WP_013498154.1, 394 aa), RUMAL_RS08865 (WP_013498406.1, 393 aa)
Not found in this genome: TyrB (COG1448)

Pathway or system: Isoleucine, leucine, valine biosynthesis.
